Lysine degradation - Chlamydia psittaci 6BC
KEGG pathway chp00310
Organism: Chlamydia psittaci 6BC (Prokaryotes > Bacteria > Chlamydiota > Chlamydia)
Genes are placed on KEGG's reference pathway by orthology. The organism may not use every step.
Class: Metabolism > Amino acid metabolism

Reactions
* [Dihydrolipoyllysine-residue succinyltransferase] S-glutaryldihydrolipoyllysine => Glutaryl-CoA. Glutaryl-CoA + Enzyme N6-(dihydrolipoyl)lysine <=> CoA + [Dihydrolipoyllysine-residue succinyltransferase] S-glutaryldihydrolipoyllysine (R02571, EC 2.3.1.61). Catalysed by 2-oxoglutarate dehydrogenase E2 component (dihydrolipoamide succinyltransferase): CPSIT_0244, sucB (CPSIT_0456).
* Enzyme N6-(dihydrolipoyl)lysine => Enzyme N6-(lipoyl)lysine. Enzyme N6-(dihydrolipoyl)lysine + NAD+ <=> Enzyme N6-(lipoyl)lysine + NADH + H+ (R07618, EC 1.8.1.4). Catalysed by dihydrolipoyl dehydrogenase: lpdA (CPSIT_0989).

Compounds on the reference map, across all species
Acetyl-CoA; 2-Oxoglutarate; Glycine; Succinate; L-Lysine; Thiamin diphosphate; Butanoyl-CoA; Acetoacetate; 2-Oxoadipate; Acetoacetyl-CoA; L-Pipecolate; 5-Aminopentanoate; N6-(L-1,3-Dicarboxypropyl)-L-lysine; (S)-2,3,4,5-Tetrahydropyridine-2-carboxylate; Carnitine; Glutarate; Glutaryl-CoA; D-Lysine; Crotonoyl-CoA; L-2-Aminoadipate; 5-Aminopentanamide; (R)-2-Hydroxyglutarate; (3S)-3,6-Diaminohexanoate; (S)-3-Hydroxybutanoyl-CoA; 4-Trimethylammoniobutanal; 4-Trimethylammoniobutanoate; (3S,5S)-3,5-Diaminohexanoate; Procollagen 5-hydroxy-L-lysine; (3S)-3-Hydroxy-N6,N6,N6-trimethyl-L-lysine; Cadaverine; Protein lysine; N6-Acetyl-L-lysine; 5-Acetamidopentanoate; (S)-2-Hydroxyglutarate; 6-Amino-2-oxohexanoate; 5-Oxopentanoate; 5-Phosphooxy-L-lysine; (S)-5-Amino-3-oxohexanoic acid; N6,N6,N6-Trimethyl-L-lysine; D-Lysopine; L-2-Aminoadipate 6-semialdehyde; Delta1-Piperideine-2-carboxylate; 5-(D-Galactosyloxy)-L-lysine-procollagen; (2R,5S)-2,5-Diaminohexanoate; L-3-Aminobutyryl-CoA; Protein N6-methyl-L-lysine; Protein N6,N6-dimethyl-L-lysine; Protein N6,N6,N6-trimethyl-L-lysine; 6-Acetamido-2-oxohexanoate; 2-Amino-5-oxohexanoate; [Dihydrolipoyllysine-residue succinyltransferase] S-glutaryldihydrolipoyllysine; 5-Aminopentanal; Enzyme N6-(lipoyl)lysine; Enzyme N6-(dihydrolipoyl)lysine; L-Hydroxylysine; 4-Carboxy-1-hydroxybutyryl-ThPP

Related pathways
* Citrate cycle (TCA cycle); Lysine biosynthesis; Biotin metabolism
